Organism: Geotalea uraniireducens Rf4. Proteins placed by automatic annotation (unreviewed entries).

Sub-pathway: GMP from XMP (L-Gln route)
Step 1 of 1: GMP synthase (glutamine-hydrolyzing) (EC 6.3.5.2). Genes: guaA (Gura_3123, A5G666)
  XMP + L-glutamine + ATP + H2O = GMP + L-glutamate + AMP + diphosphate + 2 H(+) [RHEA:11680]

Pathway: GMP biosynthesis (purine metabolism) in Geotalea uraniireducens Rf4.
